Organism: Thalassotalea piscium. Proteins placed by automatic annotation (unreviewed entries).

Sub-pathway: (R)-pantoate from 3-methyl-2-oxobutanoate
Step 1 of 2: 3-methyl-2-oxobutanoate hydroxymethyltransferase (EC 2.1.2.11). Genes: panB (HNQ55_003183, A0A7X0TV09)
  (6R)-5,10-methylene-5,6,7,8-tetrahydrofolate + 3-methyl-2-oxobutanoate + H2O = 2-dehydropantoate + (6S)-5,6,7,8-tetrahydrofolate [RHEA:11824]
Step 2 of 2: 2-dehydropantoate 2-reductase (EC 1.1.1.169). Genes: HNQ55_000281 (A0A7X0NE82), HNQ55_000733 (A0A7X0NF56)
  (R)-pantoate + NADP(+) = 2-dehydropantoate + NADPH + H(+) [RHEA:16233]

Sub-pathway: (R)-pantothenate from (R)-pantoate and beta-alanine
Step 1 of 1: pantoate--beta-alanine ligase (AMP-forming) (EC 6.3.2.1). Genes: panC (HNQ55_003184, A0A7X0TUU6)
  (R)-pantoate + beta-alanine + ATP = (R)-pantothenate + AMP + diphosphate + H(+) [RHEA:10912]

Pathway: (R)-pantothenate biosynthesis (cofactor biosynthesis) in Thalassotalea piscium.
